NAD biosynthesis in Enterobacter cloacae sub cloacae ATCC 13047

Genome GCF_000025565.1 (Gammaproteobacteria); 9 of 9 orthologous groups present.

- NadB, Aspartate oxidase (COG0029; EC 1.4.3.16): ECL_RS19485 (WP_013098324.1, 539 aa)
- NadA, Quinolinate synthase (COG0379; EC 2.5.1.72): ECL_RS14645 (WP_013097527.1, 347 aa)
- NadC, Nicotinate-nucleotide pyrophosphorylase (COG0157; EC 2.4.2.19): ECL_RS04370 (WP_013095589.1, 297 aa)
- PncB, Nicotinate phosphoribosyltransferase (COG1488; EC 6.3.4.21): ECL_RS13375 (WP_013097285.1, 400 aa)
- NadD, Nicotinate mononucleotide adenylyltransferase (COG1057; EC 2.7.7.18): ECL_RS15060 (WP_020685664.1, 221 aa)
- NadE, NAD+ synthase (COG0171; EC 6.3.1.5): ECL_RS11970 (WP_013097024.1, 275 aa)
- NadR, Nicotinamide mononucleotide adenylyltransferase (COG1056; EC 2.7.7.1): ECL_RS03870 (WP_013095497.1, 410 aa)
- PncC, Nicotinamide mononucleotide deamidase (COG1546; EC 3.5.1.42): ECL_RS10090 (WP_028027876.1, 168 aa), ECL_RS20140 (WP_013098439.1, 165 aa)
- NadR3, Ribosylnicotinamide kinase (COG3172; EC 2.7.1.22): ECL_RS03870 (WP_013095497.1, 410 aa)
